# Solute transport > carrier-mediated transport > DMT superfamily > NST-TPT group > nucleotide sugar transporter (UUAT)

Organism: Arabidopsis thaliana
Source: MapMan bin assignment (MapMan store resource 532)

Genes assigned to this bin (5):
AT1G12500, AT3G10290, AT3G11320, AT5G04160, AT5G05820

Identifier: 24.2.1.1.11
Parent bin: Solute transport > carrier-mediated transport > DMT superfamily > NST-TPT group
